RNA processing > ribonuclease activities > RNA-dependent RNase P complex
Actinidia chinensis, MapMan bin assignment (PLAZA 5.0)

Identifier: 16.6.3
Parent bin: RNA processing > ribonuclease activities
Child terms with annotated genes: RNA processing > ribonuclease activities > RNA-dependent RNase P complex > component POP1 (3); RNA processing > ribonuclease activities > RNA-dependent RNase P complex > component RPP30/POP2 (2); RNA processing > ribonuclease activities > RNA-dependent RNase P complex > component RPP38/POP3 (1); RNA processing > ribonuclease activities > RNA-dependent RNase P complex > component RPP29/POP4 (2); RNA processing > ribonuclease activities > RNA-dependent RNase P complex > component RPP14/POP5 (1); RNA processing > ribonuclease activities > RNA-dependent RNase P complex > component RPP25/POP6 or RPP20/POP7 (8); RNA processing > ribonuclease activities > RNA-dependent RNase P complex > component RPP21 (2)

RNA processing > ribonuclease activities > RNA-dependent RNase P complex > component POP1 (3):
Actinidia00830, Actinidia03664, Actinidia03665

RNA processing > ribonuclease activities > RNA-dependent RNase P complex > component RPP30/POP2 (2):
Actinidia00810, Actinidia03769

RNA processing > ribonuclease activities > RNA-dependent RNase P complex > component RPP38/POP3 (1):
- Actinidia25872

RNA processing > ribonuclease activities > RNA-dependent RNase P complex > component RPP29/POP4 (2):
- Actinidia05269
- Actinidia13103

RNA processing > ribonuclease activities > RNA-dependent RNase P complex > component RPP14/POP5 (1):
- Actinidia08718

RNA processing > ribonuclease activities > RNA-dependent RNase P complex > component RPP25/POP6 or RPP20/POP7 (8):
Actinidia09493 Actinidia15456 Actinidia17013 Actinidia23732 Actinidia29540 Actinidia30089 Actinidia37582 Actinidia37945

RNA processing > ribonuclease activities > RNA-dependent RNase P complex > component RPP21 (2):
Actinidia02008, Actinidia14560
